A KEGG organism pathway
Organism: Vibrio cholerae O1 O395 (Prokaryotes > Bacteria > other Gammaproteobacteria > Vibrio)
The steps and any description are KEGG's general ones. This genome's genes are matched to them by orthology.

## Reaction sequence 1
1. 5-Phospho-alpha-D-ribose 1-diphosphate + L-Glutamine => 5-Phosphoribosylamine. 5-Phosphoribosylamine + Diphosphate + L-Glutamate <=> L-Glutamine + 5-Phospho-alpha-D-ribose 1-diphosphate + H2O (R01072, EC 2.4.2.14). Catalysed by amidophosphoribosyltransferase: purF (VC0395_A0525).
2. 5-Phosphoribosylamine => 5'-Phosphoribosylglycinamide. ATP + 5-Phosphoribosylamine + Glycine <=> ADP + Orthophosphate + 5'-Phosphoribosylglycinamide (R04144, EC 6.3.4.13). Catalysed by phosphoribosylamine---glycine ligase: purD (VC0395_A2652).
3. 5'-Phosphoribosylglycinamide => 5'-Phosphoribosyl-N-formylglycinamide. 10-Formyltetrahydrofolate + 5'-Phosphoribosylglycinamide <=> Tetrahydrofolate + 5'-Phosphoribosyl-N-formylglycinamide (R04325, EC 2.1.2.2). Catalysed by phosphoribosylglycinamide formyltransferase 1: purN (VC0395_A1820). Alternatively: Formate + ATP + 5'-Phosphoribosylglycinamide <=> ADP + Orthophosphate + 5'-Phosphoribosyl-N-formylglycinamide (R06974, EC 6.3.1.21). Catalysed by phosphoribosylglycinamide formyltransferase 2: purT (VC0395_A0850).
4. 5'-Phosphoribosyl-N-formylglycinamide => 2-(Formamido)-N1-(5'-phosphoribosyl)acetamidine. ATP + 5'-Phosphoribosyl-N-formylglycinamide + L-Glutamine + H2O <=> ADP + Orthophosphate + 2-(Formamido)-N1-(5'-phosphoribosyl)acetamidine + L-Glutamate (R04463, EC 6.3.5.3). Catalysed by phosphoribosylformylglycinamidine synthase: purL (VC0395_A0395).
5. 2-(Formamido)-N1-(5'-phosphoribosyl)acetamidine => Aminoimidazole ribotide. ATP + 2-(Formamido)-N1-(5'-phosphoribosyl)acetamidine <=> ADP + Orthophosphate + Aminoimidazole ribotide (R04208, EC 6.3.3.1). Catalysed by phosphoribosylformylglycinamidine cyclo-ligase: purM (VC0395_A1819).
6. Aminoimidazole ribotide => 5-Carboxyamino-1-(5-phospho-D-ribosyl)imidazole. ATP + Aminoimidazole ribotide + HCO3- <=> ADP + Orthophosphate + 5-Carboxyamino-1-(5-phospho-D-ribosyl)imidazole (R07404, EC 6.3.4.18). Catalysed by 5-(carboxyamino)imidazole ribonucleotide synthase: purK (VC0395_A2468).
7. 5-Carboxyamino-1-(5-phospho-D-ribosyl)imidazole <=> 1-(5-Phospho-D-ribosyl)-5-amino-4-imidazolecarboxylate (R07405, EC 5.4.99.18). Catalysed by 5-(carboxyamino)imidazole ribonucleotide mutase: purE (VC0395_A2467).
8. 1-(5-Phospho-D-ribosyl)-5-amino-4-imidazolecarboxylate <=> 1-(5'-Phosphoribosyl)-5-amino-4-(N-succinocarboxamide)-imidazole. ATP + 1-(5-Phospho-D-ribosyl)-5-amino-4-imidazolecarboxylate + L-Aspartate <=> ADP + Orthophosphate + 1-(5'-Phosphoribosyl)-5-amino-4-(N-succinocarboxamide)-imidazole (R04591, EC 6.3.2.6). Catalysed by phosphoribosylaminoimidazole-succinocarboxamide synthase: VC0395_A0811.
9. 1-(5'-Phosphoribosyl)-5-amino-4-(N-succinocarboxamide)-imidazole <=> 1-(5'-Phosphoribosyl)-5-amino-4-imidazolecarboxamide. 1-(5'-Phosphoribosyl)-5-amino-4-(N-succinocarboxamide)-imidazole <=> Fumarate + 1-(5'-Phosphoribosyl)-5-amino-4-imidazolecarboxamide (R04559, EC 4.3.2.2). Catalysed by adenylosuccinate lyase: purB (VC0395_A0644).
10. 1-(5'-Phosphoribosyl)-5-amino-4-imidazolecarboxamide => 1-(5'-Phosphoribosyl)-5-formamido-4-imidazolecarboxamide. 10-Formyltetrahydrofolate + 1-(5'-Phosphoribosyl)-5-amino-4-imidazolecarboxamide <=> Tetrahydrofolate + 1-(5'-Phosphoribosyl)-5-formamido-4-imidazolecarboxamide (R04560, EC 2.1.2.3). Catalysed by phosphoribosylaminoimidazolecarboxamide formyltransferase / IMP cyclohydrolase: purH (VC0395_A2653).
11. 1-(5'-Phosphoribosyl)-5-formamido-4-imidazolecarboxamide <=> IMP. IMP + H2O <=> 1-(5'-Phosphoribosyl)-5-formamido-4-imidazolecarboxamide (R01127, EC 3.5.4.10). Catalysed by phosphoribosylaminoimidazolecarboxamide formyltransferase / IMP cyclohydrolase: purH.

## Reaction sequence 2
1. IMP => Xanthosine 5'-phosphate. IMP + NAD+ + H2O <=> Xanthosine 5'-phosphate + NADH + H+ (R01130, EC 1.1.1.205). Catalysed by IMP dehydrogenase: guaB (VC0395_A0296).
2. Xanthosine 5'-phosphate => GMP. ATP + Xanthosine 5'-phosphate + Ammonia <=> AMP + Diphosphate + GMP (R01230, EC 6.3.5.2). Catalysed by GMP synthase (glutamine-hydrolysing): guaA (VC0395_A0297). Alternatively: ATP + Xanthosine 5'-phosphate + L-Glutamine + H2O <=> AMP + Diphosphate + GMP + L-Glutamate (R01231, EC 6.3.5.2). Catalysed by GMP synthase (glutamine-hydrolysing): guaA.
3. GMP <=> GDP. ATP + GMP <=> ADP + GDP (R00332, EC 2.7.4.8). Catalysed by guanylate kinase: gmk (VC0395_A2280).
4. GDP <=> GTP. ATP + GDP <=> ADP + GTP (R00330, EC 2.7.4.6). Catalysed by nucleoside-diphosphate kinase: ndk (VC0395_A0285).

## Reaction sequence 3
1. IMP => N6-(1,2-Dicarboxyethyl)-AMP. GTP + IMP + L-Aspartate <=> GDP + Orthophosphate + N6-(1,2-Dicarboxyethyl)-AMP (R01135, EC 6.3.4.4). Catalysed by adenylosuccinate synthase: purA (VC0395_A2180).
2. N6-(1,2-Dicarboxyethyl)-AMP => AMP. N6-(1,2-Dicarboxyethyl)-AMP <=> Fumarate + AMP (R01083, EC 4.3.2.2). Catalysed by adenylosuccinate lyase: purB.
3. AMP <=> ADP. ATP + AMP <=> 2 ADP (R00127, EC 2.7.4.3). Catalysed by adenylate kinase: adk (VC0395_A0507).
4. ADP <=> ATP. ATP + NDP <=> ADP + Nucleoside triphosphate (R00331, EC 2.7.4.6). Catalysed by nucleoside-diphosphate kinase: ndk.

## Reaction sequence 4
1. ADP => dADP. dADP + Thioredoxin disulfide + H2O <=> Thioredoxin + ADP (R02017, EC 1.17.4.1). Catalysed by ribonucleoside-diphosphate reductase alpha chain: nrdA (VC0395_A0875); ribonucleoside-diphosphate reductase beta chain: nrdB (VC0395_A0874).
2. dADP <=> dATP. ATP + dADP <=> ADP + dATP (R01137, EC 2.7.4.6). Catalysed by nucleoside-diphosphate kinase: ndk.
3. New starting compound: GDP => dGDP. dGDP + Thioredoxin disulfide + H2O <=> GDP + Thioredoxin (R02019, EC 1.17.4.1). Catalysed by ribonucleoside-diphosphate reductase alpha chain: nrdA; ribonucleoside-diphosphate reductase beta chain: nrdB.
4. dGDP <=> dGTP. ATP + dGDP <=> ADP + dGTP (R01857, EC 2.7.4.6). Catalysed by nucleoside-diphosphate kinase: ndk.
5. New starting compound: CDP => dCDP. dCDP + Thioredoxin disulfide + H2O <=> Thioredoxin + CDP (R02024, EC 1.17.4.1). Catalysed by ribonucleoside-diphosphate reductase alpha chain: nrdA; ribonucleoside-diphosphate reductase beta chain: nrdB.
6. dCDP => dCTP. ATP + dCDP <=> ADP + dCTP (R02326, EC 2.7.4.6). Catalysed by nucleoside-diphosphate kinase: ndk.
7. New starting compound: UDP => dUDP. dUDP + Thioredoxin disulfide + H2O <=> Thioredoxin + UDP (R02018, EC 1.17.4.1). Catalysed by ribonucleoside-diphosphate reductase alpha chain: nrdA; ribonucleoside-diphosphate reductase beta chain: nrdB.
8. dUDP => dUTP. ATP + dUDP <=> ADP + dUTP (R02331, EC 2.7.4.6). Catalysed by nucleoside-diphosphate kinase: ndk.

## Reaction sequence 5 (genes listed for only part of it)
1. AMP => IMP. Reaction R00181. No gene is listed for this step.
2. IMP => Inosine. IMP + H2O <=> Inosine + Orthophosphate (R01126, EC 3.1.3.5). Catalysed by 5'-nucleotidase: VC0395_0478; 5'/3'-nucleotidase: surE (VC0395_A0059); 5'-nucleotidase / UDP-sugar diphosphatase: ushA (VC0395_A1751).
3. From the substrate of step 1: AMP => Adenosine. AMP + H2O <=> Adenosine + Orthophosphate (R00183, EC 3.1.3.5). Catalysed by 5'-nucleotidase: VC0395_0478; 5'/3'-nucleotidase: surE; 5'-nucleotidase / UDP-sugar diphosphatase: ushA.
4. Adenosine => Inosine. Adenosine + H2O <=> Inosine + Ammonia (R01560, EC 3.5.4.4). Catalysed by adenosine deaminase: add (VC0395_A2323); purine-nucleoside/S-methyl-5'-thioadenosine phosphorylase / adenosine deaminase: VC0395_A0239.
5. Inosine <=> Hypoxanthine. Inosine + Orthophosphate <=> Hypoxanthine + alpha-D-Ribose 1-phosphate (R01863, EC 2.4.2.1). Catalysed by purine-nucleoside phosphorylase: deoD-1 (VC0395_A1926), deoD-2 (VC0395_0083); purine-nucleoside/S-methyl-5'-thioadenosine phosphorylase / adenosine deaminase: VC0395_A0239; purine/pyrimidine-nucleoside phosphorylase: VC0395_0270.
6. Hypoxanthine => Xanthine. Reaction R01768 or R01769. No gene is listed for this step.
7. Xanthine => Urate. Reaction R02103 or R02107. No gene is listed for this step.

## Reaction sequence 6 (genes listed for only part of it)
1. GMP => Guanosine. GMP + H2O <=> Guanosine + Orthophosphate (R01227, EC 3.1.3.5). Catalysed by 5'-nucleotidase: VC0395_0478; 5'/3'-nucleotidase: surE; 5'-nucleotidase / UDP-sugar diphosphatase: ushA.
2. Guanosine <=> Guanine. Guanosine + Orthophosphate <=> Guanine + alpha-D-Ribose 1-phosphate (R02147, EC 2.4.2.1). Catalysed by purine-nucleoside phosphorylase: deoD-1, deoD-2; purine-nucleoside/S-methyl-5'-thioadenosine phosphorylase / adenosine deaminase: VC0395_A0239; purine/pyrimidine-nucleoside phosphorylase: VC0395_0270.
3. Guanine => Xanthine. Reaction R01676. No gene is listed for this step.
4. Xanthine => Urate. Reaction R02103 or R02107. No gene is listed for this step.

## Further reactions
D-Ribose 5-phosphate => 5-Phospho-alpha-D-ribose 1-diphosphate. ATP + D-Ribose 5-phosphate <=> AMP + 5-Phospho-alpha-D-ribose 1-diphosphate (R01049, EC 2.7.6.1). Catalysed by ribose-phosphate pyrophosphokinase: prsA (VC0395_A1760).
1-(5'-Phosphoribosyl)-5-amino-4-imidazolecarboxamide <=> 5-Amino-4-imidazolecarboxyamide. 1-(5'-Phosphoribosyl)-5-amino-4-imidazolecarboxamide + Diphosphate <=> 5-Amino-4-imidazolecarboxyamide + 5-Phospho-alpha-D-ribose 1-diphosphate (R04378, EC 2.4.2.7). Catalysed by adenine phosphoribosyltransferase: apt (VC0395_A0571).
AMP => Adenine. AMP + H2O <=> Adenine + D-Ribose 5-phosphate (R00182, EC 3.2.2.4). Catalysed by pyrimidine/purine-5'-nucleotide nucleosidase: VC0395_A0421.
Hypoxanthine => IMP. IMP + Diphosphate <=> Hypoxanthine + 5-Phospho-alpha-D-ribose 1-diphosphate (R01132, EC 2.4.2.8). Catalysed by hypoxanthine phosphoribosyltransferase: hpt (VC0395_A0117).
Adenine <=> Deoxyadenosine. Deoxyadenosine + Orthophosphate <=> Adenine + 2-Deoxy-D-ribose 1-phosphate (R02557, EC 2.4.2.1). Catalysed by purine-nucleoside phosphorylase: deoD-1, deoD-2.
dAMP <=> dADP. ATP + dAMP <=> ADP + dADP (R01547, EC 2.7.4.3). Catalysed by adenylate kinase: adk.
dAMP <=> Deoxyadenosine. dAMP + H2O <=> Deoxyadenosine + Orthophosphate (R02088, EC 3.1.3.5, 3.1.3.89). Catalysed by 5'-nucleotidase: VC0395_0478; 5'/3'-nucleotidase: surE; 5'-deoxynucleotidase: VC0395_A1564; 5'-nucleotidase / UDP-sugar diphosphatase: ushA.
Deoxyadenosine => Deoxyinosine. Deoxyadenosine + H2O <=> Deoxyinosine + Ammonia (R02556, EC 3.5.4.4). Catalysed by adenosine deaminase: add.
Deoxyinosine <=> Hypoxanthine. Deoxyinosine + Orthophosphate <=> Hypoxanthine + 2-Deoxy-D-ribose 1-phosphate (R02748, EC 2.4.2.1). Catalysed by purine-nucleoside phosphorylase: deoD-1, deoD-2.
AMP <=> Adenine. AMP + Diphosphate <=> Adenine + 5-Phospho-alpha-D-ribose 1-diphosphate (R00190, EC 2.4.2.7). Catalysed by adenine phosphoribosyltransferase: apt.
Inosine <=> IMP. ATP + Inosine <=> ADP + IMP (R01131, EC 2.7.1.73). Catalysed by inosine kinase: gsk-1 (VC0395_A0647), gsk-2 (VC0395_0433).
Adenosine <=> Adenine. Adenosine + Orthophosphate <=> Adenine + alpha-D-Ribose 1-phosphate (R01561, EC 2.4.2.1). Catalysed by purine-nucleoside phosphorylase: deoD-1, deoD-2; purine-nucleoside/S-methyl-5'-thioadenosine phosphorylase / adenosine deaminase: VC0395_A0239; purine/pyrimidine-nucleoside phosphorylase: VC0395_0270.
Xanthine => Xanthosine 5'-phosphate. Xanthosine 5'-phosphate + Diphosphate <=> Xanthine + 5-Phospho-alpha-D-ribose 1-diphosphate (R02142, EC 2.4.2.22, 2.4.2.8). Catalysed by hypoxanthine phosphoribosyltransferase: hpt; xanthine phosphoribosyltransferase: gpt (VC0395_A1867).
Xanthosine 5'-phosphate => Xanthosine. Xanthosine 5'-phosphate + H2O <=> Xanthosine + Orthophosphate (R02719, EC 3.1.3.5). Catalysed by 5'-nucleotidase: VC0395_0478; 5'/3'-nucleotidase: surE; 5'-nucleotidase / UDP-sugar diphosphatase: ushA.
Xanthosine <=> Xanthine. Xanthosine + Orthophosphate <=> Xanthine + alpha-D-Ribose 1-phosphate (R02297, EC 2.4.2.1). Catalysed by purine-nucleoside phosphorylase: deoD-1, deoD-2; purine/pyrimidine-nucleoside phosphorylase: VC0395_0270.
Oxamate => Oxalate + Ammonia. Oxamate + H2O <=> Oxalate + Ammonia (R11617, EC 3.5.1.126). Catalysed by oxamate amidohydrolase: VC0395_0492.
P1,P4-Bis(5'-adenosyl)tetraphosphate => ADP. P1,P4-Bis(5'-adenosyl)tetraphosphate + H2O <=> 2 ADP (R00125, EC 3.6.1.41). Catalysed by bis(5'-nucleosyl)-tetraphosphatase (symmetrical): apaH (VC0395_A2859).
ATP => AMP. ATP + H2O <=> AMP + Diphosphate (R00087, EC 3.6.1.9). Catalysed by nucleoside triphosphate diphosphatase: mazG (VC0395_A2028).
ATP => 3',5'-Cyclic AMP. ATP <=> 3',5'-Cyclic AMP + Diphosphate (R00089, EC 4.6.1.1). Catalysed by adenylate cyclase, class 1: cyaA (VC0395_A2397).
3',5'-Cyclic AMP => AMP. 3',5'-Cyclic AMP + H2O <=> AMP (R00191, EC 3.1.4.53). Catalysed by 3',5'-cyclic-AMP phosphodiesterase: cpdA (VC0395_A2010).
ATP => dATP. ATP + Formate <=> dATP + CO2 + H2O (R11634, EC 1.1.98.6). Catalysed by ribonucleoside-triphosphate reductase (formate): nrdD (VC0395_0445).
GMP => IMP. IMP + Ammonia + NADP+ <=> GMP + NADPH + H+ (R01134, EC 1.7.1.7). Catalysed by GMP reductase: guaC (VC0395_1080).
GMP <=> Guanosine. ATP + Guanosine <=> ADP + GMP (R01228, EC 2.7.1.73). Catalysed by inosine kinase: gsk-1, gsk-2.
Guanine => GMP. GMP + Diphosphate <=> Guanine + 5-Phospho-alpha-D-ribose 1-diphosphate (R01229, EC 2.4.2.22, 2.4.2.8). Catalysed by hypoxanthine phosphoribosyltransferase: hpt; xanthine phosphoribosyltransferase: gpt.
dGTP => dGMP. dGTP + H2O <=> dGMP + Diphosphate (R01855, EC 3.6.1.-). Catalysed by XTP/dITP diphosphohydrolase: VC0395_A0008.
dGMP <=> Deoxyguanosine. dGMP + H2O <=> Deoxyguanosine + Orthophosphate (R01968, EC 3.1.3.5, 3.1.3.89). Catalysed by 5'-nucleotidase: VC0395_0478; 5'/3'-nucleotidase: surE; 5'-deoxynucleotidase: VC0395_A1564; 5'-nucleotidase / UDP-sugar diphosphatase: ushA.
dGMP <=> dGDP. ATP + dGMP <=> ADP + dGDP (R02090, EC 2.7.4.8). Catalysed by guanylate kinase: gmk.
N6-Succino-2-amino-2'-deoxyadenylate => dZMP. N6-Succino-2-amino-2'-deoxyadenylate <=> dZMP + Fumarate (R12851, EC 4.3.2.2). Catalysed by adenylosuccinate lyase: purB.
dZMP => dZDP. dZMP + ATP <=> dZDP + ADP (R12852, EC 2.7.4.8). Catalysed by guanylate kinase: gmk.
dZDP => dZTP. dZDP + ATP <=> dZTP + ADP (R12853, EC 2.7.4.6). Catalysed by nucleoside-diphosphate kinase: ndk.
Deoxyguanosine <=> Guanine. Deoxyguanosine + Orthophosphate <=> Guanine + 2-Deoxy-D-ribose 1-phosphate (R01969, EC 2.4.2.1). Catalysed by purine-nucleoside phosphorylase: deoD-1, deoD-2.
dGTP => Deoxyguanosine. dGTP + H2O <=> Deoxyguanosine + Triphosphate (R01856, EC 3.1.5.1). Catalysed by dGTPase: dgt (VC0395_A1566).
GTP => GMP. GTP + H2O <=> GMP + Diphosphate (R00426, EC 3.6.1.9). Catalysed by nucleoside triphosphate diphosphatase: mazG.
GTP => Guanosine 3'-diphosphate 5'-triphosphate. ATP + GTP <=> AMP + Guanosine 3'-diphosphate 5'-triphosphate (R00429, EC 2.7.6.5). Catalysed by GTP pyrophosphokinase: relA (VC0395_A2029); GTP diphosphokinase / guanosine-3',5'-bis(diphosphate) 3'-diphosphatase: spoT (VC0395_A2282).
Guanosine 3'-diphosphate 5'-triphosphate <=> Guanosine 3',5'-bis(diphosphate). Guanosine 3'-diphosphate 5'-triphosphate + H2O <=> Guanosine 3',5'-bis(diphosphate) + Orthophosphate (R03409, EC 3.6.1.11, 3.6.1.40). Catalysed by exopolyphosphatase / guanosine-5'-triphosphate,3'-diphosphate pyrophosphatase: gppA (VC0395_A2696), ppx (VC0395_A0256).
Guanosine 3',5'-bis(diphosphate) <=> GDP. Guanosine 3',5'-bis(diphosphate) + H2O <=> GDP + Diphosphate (R00336, EC 3.1.7.2). Catalysed by GTP diphosphokinase / guanosine-3',5'-bis(diphosphate) 3'-diphosphatase: spoT.
GTP => 3',5'-Cyclic GMP. GTP <=> 3',5'-Cyclic GMP + Diphosphate (R00434, EC 4.6.1.1). Catalysed by adenylate cyclase, class 1: cyaA.
GTP => dGTP. GTP + Formate <=> dGTP + CO2 + H2O (R11633, EC 1.1.98.6). Catalysed by ribonucleoside-triphosphate reductase (formate): nrdD.
ITP => IDP. ITP + H2O <=> IDP + Orthophosphate (R00719, EC 3.6.1.73). Catalysed by inosine/xanthosine triphosphatase: VC0395_A0232.
IDP <=> ITP. ATP + IDP <=> ADP + ITP (R00722, EC 2.7.4.6). Catalysed by nucleoside-diphosphate kinase: ndk.
ITP => IMP. ITP + H2O <=> IMP + Diphosphate (R00720, EC 3.6.1.66). Catalysed by XTP/dITP diphosphohydrolase: VC0395_A0008; nucleoside triphosphate diphosphatase: mazG.
ADP-ribose => D-Ribose 5-phosphate. ADP-ribose + H2O <=> AMP + D-Ribose 5-phosphate (R01054, EC 3.6.1.13, 3.6.1.-). Catalysed by ADP-ribose diphosphatase: VC0395_0705, VC0395_A2012; ADP compounds hydrolase: VC0395_A2294.
alpha-D-Ribose 1-phosphate <=> D-Ribose 5-phosphate (R01057, EC 5.4.2.2, 5.4.2.7). Catalysed by phosphoglucomutase: pgm (VC0395_A1681); phosphopentomutase: deoB (VC0395_A1927).
XTP => Xanthosine 5'-phosphate. XTP + H2O <=> Xanthosine 5'-phosphate + Diphosphate (R02720, EC 3.6.1.66). Catalysed by XTP/dITP diphosphohydrolase: VC0395_A0008.
dIDP <=> dITP. ATP + dIDP <=> ADP + dITP (R03530, EC 2.7.4.6). Catalysed by nucleoside-diphosphate kinase: ndk.
dITP => 2'-Deoxyinosine 5'-phosphate. dITP + H2O <=> 2'-Deoxyinosine 5'-phosphate + Diphosphate (R03531, EC 3.6.1.66). Catalysed by XTP/dITP diphosphohydrolase: VC0395_A0008.
2',3'-Cyclic AMP => 3'-AMP. 2',3'-Cyclic AMP + H2O <=> 3'-AMP (R03537, EC 3.1.4.16). Catalysed by 2',3'-cyclic-nucleotide 2'-phosphodiesterase / 3'-nucleotidase: VC0395_A1992, cpdB (VC0395_A2139).
3'-AMP => Adenosine. 3'-AMP + H2O <=> Adenosine + Orthophosphate (R01562, EC 3.1.3.6). Catalysed by 2',3'-cyclic-nucleotide 2'-phosphodiesterase / 3'-nucleotidase: VC0395_A1992, cpdB; 5'/3'-nucleotidase: surE.
2',3'-Cyclic GMP => Guanosine 3'-phosphate. 2',3'-Cyclic GMP + H2O <=> Guanosine 3'-phosphate (R05135, EC 3.1.4.16). Catalysed by 2',3'-cyclic-nucleotide 2'-phosphodiesterase / 3'-nucleotidase: VC0395_A1992, cpdB.
Guanosine 3'-phosphate => Guanosine. Guanosine 3'-phosphate + H2O <=> Guanosine + Orthophosphate (R02148, EC 3.1.3.6). Catalysed by 2',3'-cyclic-nucleotide 2'-phosphodiesterase / 3'-nucleotidase: VC0395_A1992, cpdB; 5'/3'-nucleotidase: surE.
Sulfate => Adenylyl sulfate. ATP + Sulfate <=> Diphosphate + Adenylyl sulfate (R00529, EC 2.7.7.4). Catalysed by sulfate adenylyltransferase subunit 1: cysN (VC0395_A2136); sulfate adenylyltransferase subunit 2: cysD (VC0395_A2137).
Adenylyl sulfate => 3'-Phosphoadenylyl sulfate. ATP + Adenylyl sulfate <=> ADP + 3'-Phosphoadenylyl sulfate (R00509, EC 2.7.1.25). Catalysed by adenylylsulfate kinase: cysC (VC0395_A2135).

Name of this pathway: Purine metabolism - Vibrio cholerae O1 O395
KEGG pathway vco00230
Class: Metabolism > Nucleotide metabolism

## Modules complete in this genome
De novo purine biosynthesis, PRPP + glutamine => IMP (M00048)
Adenine ribonucleotide biosynthesis, IMP => ADP,ATP (M00049)
Guanine ribonucleotide biosynthesis, IMP => GDP,GTP (M00050)
Deoxyribonucleotide biosynthesis, ADP/GDP/CDP/UDP => dATP/dGTP/dCTP/dUTP (M00053)
PRPP biosynthesis, ribose-5P => PRPP (M00005)
